One subsystem of EMBL GEMs Mycobacterium gilvum Spyr1, a genome-scale metabolic model of Mycobacterium gilvum Spyr1: 7 reactions and 9 genes.
The model file names no subsystems; reactions are grouped by the subsystem or pathway that their identifiers have in BiGG, VMH, KEGG or MetaCyc, so a group may be only a fragment of its pathway.

1. Alanine racemase, EC 5.1.1.1
   L-Alanine <=> D-Alanine  (cytosol)
   Genes: WP_013472650.1

2. D-Amino acid dehydrogenase, EC 1.4.99.1
   D-Alanine + FAD + H2O => FADH2 + Ammonium + Pyruvate  (cytosol)
   Genes: WP_013473216.1

3. L-alanine transaminase, EC 2.6.1.2
   2-Oxoglutarate + L-Alanine <=> L-Glutamate + Pyruvate  (cytosol)
   Genes: WP_013471109.1

4. Aspartate transaminase, EC 2.6.1.1
   2-Oxoglutarate + L-Aspartate <=> L-Glutamate + Oxaloacetate  (cytosol)
   Genes: WP_011892373.1 or WP_085978031.1

5. L-asparaginase, EC 3.5.1.38
   L-Asparagine + H2O => L-Aspartate + Ammonium  (cytosol)
   Genes: WP_011894498.1

6. Asparagine synthase (glutamine-hydrolysing), EC 6.3.5.4
   L-Aspartate + ATP + L-Glutamine + H2O => AMP + L-Asparagine + L-Glutamate + H+ + Diphosphate  (cytosol)
   Genes: WP_041787847.1 or WP_041787969.1

7. L-aspartate oxidase, EC 1.4.3.2
   L-Aspartate + H2O + O2 => Hydrogen peroxide + Ammonium + Oxaloacetate  (cytosol)
   Genes: WP_011894475.1

Subsystem: Alanine and Aspartate Metabolism